pyrimidine deoxyribonucleotide phosphorylation

Organism: Streptococcus thermophilus CBC-S77
Source: Streptococcus_thermophilus_CBC_S77_PGDB PathoLogic 1.0 (computationally predicted pathway/genome database)

Identifier: PWY-7197
Pathway class: Metabolic Clusters; Pyrimidine Nucleotide Salvage
Part of: superpathway of pyrimidine deoxyribonucleoside salvage
Linked pathways: dTMP -> pyrimidine deoxyribonucleosides salvage; dCMP -> pyrimidine deoxyribonucleosides salvage
Evidence: computational

Steps:
1. ATP + dCMP => ADP + dCDP (EC 2.7.4.25, 2.7.4.14, 2.7.4.13; RXN-7913)
   enzyme: Cytidylate kinase, encoded by cmk (NDNNOAAD_00286)
2. ATP + dCDP => ADP + dCTP (EC 2.7.4.6; DCDPKIN-RXN)
   enzyme: Nucleoside diphosphate kinase, encoded by ndk (NDNNOAAD_00910)
3. ATP + dTMP => ADP + dTDP (EC 2.7.4.12, 2.7.4.13, 2.7.4.9; DTMPKI-RXN)
   enzyme: Thymidylate kinase, encoded by tmk (NDNNOAAD_00824)
4. ATP + dTDP => ADP + dTTP (EC 2.7.4.6; DTDPKIN-RXN)
   enzyme: Nucleoside diphosphate kinase, encoded by ndk (NDNNOAAD_00910)

Genes (3): cmk, ndk, tmk
